A KEGG organism pathway
Organism: Parastagonospora nodorum (Eukaryotes > Fungi > Ascomycetes > Dothideomycetes)
Genes are placed on KEGG's reference pathway by orthology. The organism may not use every step.

## Reactions
* 5-Oxopentanoate <=> Glutarate. 5-Oxopentanoate + NAD+ + H2O <=> Glutarate + NADH + H+ (R02401, EC 1.2.1.20). Catalysed by succinate-semialdehyde dehydrogenase / glutarate-semialdehyde dehydrogenase: SNOG_00899.
* Glutaryl-CoA => Crotonoyl-CoA. Glutaryl-CoA + Electron-transferring flavoprotein <=> Crotonoyl-CoA + Reduced electron-transferring flavoprotein + CO2 (R02488, EC 1.3.8.6). Catalysed by glutaryl-CoA dehydrogenase: SNOG_02750.
* Crotonoyl-CoA => (S)-3-Hydroxybutanoyl-CoA. (S)-3-Hydroxybutanoyl-CoA <=> Crotonoyl-CoA + H2O (R03026, EC 4.2.1.17). Catalysed by enoyl-CoA hydratase: SNOG_08117.
* Acetoacetyl-CoA => Acetyl-CoA. 2 Acetyl-CoA <=> CoA + Acetoacetyl-CoA (R00238, EC 2.3.1.9). Catalysed by acetyl-CoA C-acetyltransferase: SNOG_04747, SNOG_06364.
* [Dihydrolipoyllysine-residue succinyltransferase] S-glutaryldihydrolipoyllysine => Glutaryl-CoA. Glutaryl-CoA + Enzyme N6-(dihydrolipoyl)lysine <=> CoA + [Dihydrolipoyllysine-residue succinyltransferase] S-glutaryldihydrolipoyllysine (R02571, EC 2.3.1.61). Catalysed by 2-oxoglutarate dehydrogenase E2 component (dihydrolipoamide succinyltransferase): SNOG_14609.
* Enzyme N6-(dihydrolipoyl)lysine => Enzyme N6-(lipoyl)lysine. Enzyme N6-(dihydrolipoyl)lysine + NAD+ <=> Enzyme N6-(lipoyl)lysine + NADH + H+ (R07618, EC 1.8.1.4). Catalysed by dihydrolipoyl dehydrogenase: SNOG_02707.
* L-Lysine <=> (3S)-3,6-Diaminohexanoate (R00461, EC 5.4.3.2). Catalysed by lysine 2,3-aminomutase: SNOG_07493.
* L-Lysine => N6-(L-1,3-Dicarboxypropyl)-L-lysine. N6-(L-1,3-Dicarboxypropyl)-L-lysine + NAD+ + H2O <=> L-Lysine + 2-Oxoglutarate + NADH + H+ (R00715, EC 1.5.1.7). Catalysed by saccharopine dehydrogenase (NAD+, L-lysine forming): SNOG_13323.
* N6-(L-1,3-Dicarboxypropyl)-L-lysine <=> L-2-Aminoadipate 6-semialdehyde. N6-(L-1,3-Dicarboxypropyl)-L-lysine + NADP+ + H2O <=> L-Glutamate + L-2-Aminoadipate 6-semialdehyde + NADPH + H+ (R02315, EC 1.5.1.10). Catalysed by saccharopine dehydrogenase (NADP+, L-glutamate forming): SNOG_09324.
* L-Pipecolate => (S)-2,3,4,5-Tetrahydropyridine-2-carboxylate. L-Pipecolate + Oxygen <=> (S)-2,3,4,5-Tetrahydropyridine-2-carboxylate + Hydrogen peroxide (R02204, EC 1.5.3.7). Catalysed by sarcosine oxidase / L-pipecolate oxidase: SNOG_08398, SNOG_07579, SNOG_09447, SNOG_14483, SNOG_08187.
* Protein lysine => Protein N6-methyl-L-lysine. Protein lysine + S-Adenosyl-L-methionine <=> Protein N6-methyl-L-lysine + S-Adenosyl-L-homocysteine (R03875, EC 2.1.1.354, 2.1.1.355, 2.1.1.359, 2.1.1.360). Catalysed by [histone H3]-lysine9 N-trimethyltransferase SUV39H: SNOG_14974; [histone H3]-lysine4 N-trimethyltransferase SETD1: SNOG_03803; [histone H3]-lysine79 N-trimethyltransferase: SNOG_16009; [histone H3]-lysine36 N-trimethyltransferase: SNOG_01198.
* Protein N6-methyl-L-lysine => Protein N6,N6-dimethyl-L-lysine. S-Adenosyl-L-methionine + Protein N6-methyl-L-lysine <=> S-Adenosyl-L-homocysteine + Protein N6,N6-dimethyl-L-lysine (R04866, EC 2.1.1.354, 2.1.1.355, 2.1.1.359, 2.1.1.360, 2.1.1.362). Catalysed by [histone H3]-lysine9 N-trimethyltransferase SUV39H: SNOG_14974; [histone H3]-lysine4 N-trimethyltransferase SETD1: SNOG_03803; [histone H3]-lysine79 N-trimethyltransferase: SNOG_16009; [histone H4]-N-methyl-L-lysine20 N-methyltransferase: SNOG_13760; [histone H3]-lysine36 N-trimethyltransferase: SNOG_01198.
* Protein N6,N6-dimethyl-L-lysine => Protein N6,N6,N6-trimethyl-L-lysine. S-Adenosyl-L-methionine + Protein N6,N6-dimethyl-L-lysine <=> S-Adenosyl-L-homocysteine + Protein N6,N6,N6-trimethyl-L-lysine (R04867, EC 2.1.1.354, 2.1.1.355, 2.1.1.359, 2.1.1.360). Catalysed by [histone H3]-lysine9 N-trimethyltransferase SUV39H: SNOG_14974; [histone H3]-lysine4 N-trimethyltransferase SETD1: SNOG_03803; [histone H3]-lysine79 N-trimethyltransferase: SNOG_16009; [histone H3]-lysine36 N-trimethyltransferase: SNOG_01198.
* N6,N6,N6-Trimethyl-L-lysine => (3S)-3-Hydroxy-N6,N6,N6-trimethyl-L-lysine. N6,N6,N6-Trimethyl-L-lysine + 2-Oxoglutarate + Oxygen <=> (3S)-3-Hydroxy-N6,N6,N6-trimethyl-L-lysine + Succinate + CO2 (R03451, EC 1.14.11.8). Catalysed by trimethyllysine dioxygenase: SNOG_08253.
* 4-Trimethylammoniobutanal => 4-Trimethylammoniobutanoate. 4-Trimethylammoniobutanal + NAD+ + H2O <=> 4-Trimethylammoniobutanoate + NADH + H+ (R03283, EC 1.2.1.3). Catalysed by aldehyde dehydrogenase (NAD+): SNOG_06925, SNOG_11791, SNOG_09871, SNOG_10844, SNOG_01686, SNOG_03540, SNOG_00086.
* 4-Trimethylammoniobutanoate => Carnitine. 4-Trimethylammoniobutanoate + 2-Oxoglutarate + Oxygen <=> Carnitine + Succinate + CO2 (R02397, EC 1.14.11.1). Catalysed by gamma-butyrobetaine dioxygenase: SNOG_04594.

Name of this pathway: Lysine degradation - Parastagonospora nodorum
KEGG pathway pno00310
Class: Metabolism > Amino acid metabolism
